Organism: Paragemmobacter aquarius. Proteins placed by automatic annotation (unreviewed entries).

Other members. Genes: lspA (HYN69_16625, A0A2S0UQ68), lspA (HYN69_19440, A0A2S0USG9)

Pathway: lipoprotein biosynthesis (signal peptide cleavage) (protein modification) in Paragemmobacter aquarius.
